Photosynthesis > photophosphorylation > photosystem II > assembly > assembly factor (LPA3)
Quercus lobata, MapMan bin assignment (PLAZA 5.0)

Identifier: 1.1.1.3.3
Parent bin: Photosynthesis > photophosphorylation > photosystem II > assembly

Genes assigned to this bin (2):
- QL04p063552
- QL05p035856
